FoF1-type ATP synthase in Dinoroseobacter shibae DFL 12 DSM 16493

Genome GCF_000018145.1 (Alphaproteobacteria); 10 of 12 orthologous groups present.

- AtpA, FoF1-type ATP synthase, alpha subunit (COG0056; EC 7.1.2.2): DSHI_RS02265 (WP_012177120.1, 509 aa), DSHI_RS14895 (WP_012179597.1, 512 aa)
  ATP + H2O + 4 H(+)(in) = ADP + phosphate + 5 H(+)(out)
- AtpD, FoF1-type ATP synthase, beta subunit (COG0055; EC 7.1.2.2): DSHI_RS02230 (WP_280985183.1, 468 aa), DSHI_RS14885 (WP_012179595.1, 474 aa)
  ATP + H2O + 4 H(+)(in) = ADP + phosphate + 5 H(+)(out)
- AtpG, FoF1-type ATP synthase, gamma subunit (COG0224; EC 7.1.2.2): DSHI_RS02270 (WP_012177121.1, 315 aa), DSHI_RS14890 (WP_012179596.1, 290 aa)
  ATP + H2O + 4 H(+)(in) = ADP + phosphate + 5 H(+)(out)
- AtpH, FoF1-type ATP synthase, delta subunit (COG0712; EC 7.1.2.2): DSHI_RS14900 (WP_012179598.1, 186 aa)
  ATP + H2O + 4 H(+)(in) = ADP + phosphate + 5 H(+)(out)
- AtpC, FoF1-type ATP synthase, epsilon subunit (COG0355; EC 7.1.2.2): DSHI_RS02235 (WP_012177114.1, 136 aa), DSHI_RS14880 (WP_012179594.1, 131 aa)
  ATP + H2O + 4 H(+)(in) = ADP + phosphate + 5 H(+)(out)
- AtpB, FoF1-type ATP synthase, membrane subunit a (COG0356; EC 7.1.2.2): DSHI_RS02250 (WP_012177117.1, 229 aa), DSHI_RS15375 (WP_012179691.1, 248 aa)
  ATP + H2O + 4 H(+)(in) = ADP + phosphate + 5 H(+)(out)
- AtpF, FoF1-type ATP synthase, membrane subunit b or b' (COG0711; EC 7.1.2.2): DSHI_RS02260 (WP_012177119.1, 255 aa), DSHI_RS15360 (WP_012179688.1, 186 aa), DSHI_RS15365 (WP_012179689.1, 174 aa)
  ATP + H2O + 4 H(+)(in) = ADP + phosphate + 5 H(+)(out)
- AtpE, FoF1-type ATP synthase, membrane subunit c/Archaeal/vacuolar-type H+-ATPase, subunit K (COG0636; EC 7.1.2.2): DSHI_RS02255 (WP_012177118.1, 96 aa), DSHI_RS15370 (WP_012179690.1, 74 aa)
  ATP + H2O + 4 H(+)(in) = ADP + phosphate + 5 H(+)(out)
- AtpZ, FoF1-type ATP synthase AtpZ/Atp1/AtpQ subunit, putative Ca2+/Mg2+ transporter (COG5336; EC 7.1.2.2): DSHI_RS15380 (WP_012179692.1, 110 aa)
  ATP + H2O + 4 H(+)(in) = ADP + phosphate + 5 H(+)(out)
- AtpR, Na+-translocating membrane ATPase (N-ATPase) assembly subunit AtpR (COG5757; EC 7.1.2.2): DSHI_RS02245 (WP_012177116.1, 101 aa)
  ATP + H2O + 4 H(+)(in) = ADP + phosphate + 5 H(+)(out)
Not found in this genome: AtpI (COG3312), Atp1 (COG5756)
